Tetrahydrofolate interconversion in Flavobacterium araucananum

Class: One-carbon metabolism. Proteins placed by automatic annotation (unreviewed entries).

Member: glycine hydroxymethyltransferase (EC 2.1.2.1). Genes: glyA (B0A64_21870, A0A227NNN9)
  (6R)-5,10-methylene-5,6,7,8-tetrahydrofolate + glycine + H2O = (6S)-5,6,7,8-tetrahydrofolate + L-serine [RHEA:15481]
Member: methylenetetrahydrofolate reductase (NADH) (EC 1.5.1.54); methylenetetrahydrofolate reductase [NAD(P)H] (EC 1.5.1.20). Genes: B0A64_02120 (A0A227PI19)
  (6S)-5-methyl-5,6,7,8-tetrahydrofolate + NAD(+) = (6R)-5,10-methylene-5,6,7,8-tetrahydrofolate + NADH + H(+) [RHEA:19821]
Member: methylenetetrahydrofolate dehydrogenase (NADP(+)) (EC 1.5.1.5); methenyltetrahydrofolate cyclohydrolase (EC 3.5.4.9). Genes: folD (B0A64_05350, A0A227PG44)
  (6R)-5,10-methylene-5,6,7,8-tetrahydrofolate + NADP(+) = (6R)-5,10-methenyltetrahydrofolate + NADPH [RHEA:22812]
  (6R)-5,10-methenyltetrahydrofolate + H2O = (6R)-10-formyltetrahydrofolate + H(+) [RHEA:23700]
